# RNA polymerase - Solimonas sp. K1W22B-7
KEGG pathway sok03020
Organism: Solimonas sp. K1W22B-7 (Prokaryotes > Bacteria > other Gammaproteobacteria > Solimonas)
Projected from a reference pathway through KEGG orthologs, so not all of it need apply to this organism.
Only part of this genome's gene assignments is listed here.
Class: Genetic Information Processing > Transcription

[Genes]
  rpoB (D0B54_20030): DNA-directed RNA polymerase subunit beta [K03043; EC 2.7.7.6]
  rpoC (D0B54_20025): DNA-directed RNA polymerase subunit beta' [K03046; EC 2.7.7.6]
